Pathway: Fatty acid biosynthesis - Sulfurimonas marina
KEGG pathway smax00061
Organism: Sulfurimonas marina (Prokaryotes > Bacteria > Campylobacterota > Sulfurimonas)
Genes are placed on KEGG's reference pathway by orthology. The organism may not use every step.
Only part of this genome's gene assignments is listed here.
Class: Metabolism > Lipid metabolism

Fatty acid biosynthesis, elongation (module M00083, complete in this genome)
1) Acetyl-[acyl-carrier protein] + Malonyl-[acyl-carrier protein] => Acetoacetyl-[acp]. Acetyl-[acyl-carrier protein] + Malonyl-[acyl-carrier protein] <=> Acetoacetyl-[acp] + CO2 + Acyl-carrier protein (R04355, EC 2.3.1.179). Catalysed by 3-oxoacyl-[acyl-carrier-protein] synthase II: FJR03_08630.
2) Acetoacetyl-[acp] <=> (3R)-3-Hydroxybutanoyl-[acyl-carrier protein]. (3R)-3-Hydroxybutanoyl-[acyl-carrier protein] + NADP+ <=> Acetoacetyl-[acp] + NADPH + H+ (R04533, EC 1.1.1.100). Catalysed by 3-oxoacyl-[acyl-carrier protein] reductase: FJR03_06435, fabG (FJR03_08640).
3) (3R)-3-Hydroxybutanoyl-[acyl-carrier protein] <=> But-2-enoyl-[acyl-carrier protein]. (3R)-3-Hydroxybutanoyl-[acyl-carrier protein] <=> But-2-enoyl-[acyl-carrier protein] + H2O (R04428, EC 4.2.1.59). Catalysed by 3-hydroxyacyl-[acyl-carrier-protein] dehydratase: fabZ (FJR03_03685).
4) But-2-enoyl-[acyl-carrier protein] <=> Butyryl-[acp]. Butyryl-[acp] + NAD+ <=> But-2-enoyl-[acyl-carrier protein] + NADH + H+ (R04429, EC 1.3.1.9). Catalysed by enoyl-[acyl-carrier protein] reductase I: fabI (FJR03_02090). Alternatively: Butyryl-[acp] + NADP+ <=> But-2-enoyl-[acyl-carrier protein] + NADPH + H+ (R04430, EC 1.3.1.10). Catalysed by enoyl-[acyl-carrier protein] reductase I: fabI.
5) Butyryl-[acp] + Malonyl-[acyl-carrier protein] => 3-Oxohexanoyl-[acp]. Butyryl-[acp] + Malonyl-[acyl-carrier protein] <=> 3-Oxohexanoyl-[acp] + CO2 + Acyl-carrier protein (R04952, EC 2.3.1.179). Catalysed by 3-oxoacyl-[acyl-carrier-protein] synthase II: FJR03_08630.
6) 3-Oxohexanoyl-[acp] <=> (3R)-3-Hydroxyhexanoyl-[acyl-carrier protein]. (3R)-3-Hydroxyhexanoyl-[acyl-carrier protein] + NADP+ <=> 3-Oxohexanoyl-[acp] + NADPH + H+ (R04953, EC 1.1.1.100). Catalysed by 3-oxoacyl-[acyl-carrier protein] reductase: FJR03_06435, fabG.
7) (3R)-3-Hydroxyhexanoyl-[acyl-carrier protein] <=> trans-Hex-2-enoyl-[acp]. (3R)-3-Hydroxyhexanoyl-[acyl-carrier protein] <=> trans-Hex-2-enoyl-[acp] + H2O (R04954, EC 4.2.1.59). Catalysed by 3-hydroxyacyl-[acyl-carrier-protein] dehydratase: fabZ.
8) trans-Hex-2-enoyl-[acp] <=> Hexanoyl-[acp]. Hexanoyl-[acp] + NAD+ <=> trans-Hex-2-enoyl-[acp] + NADH + H+ (R04955, EC 1.3.1.9). Catalysed by enoyl-[acyl-carrier protein] reductase I: fabI. Alternatively: Hexanoyl-[acp] + NADP+ <=> trans-Hex-2-enoyl-[acp] + NADPH + H+ (R04956, EC 1.3.1.10). Catalysed by enoyl-[acyl-carrier protein] reductase I: fabI.
9) Hexanoyl-[acp] + Malonyl-[acyl-carrier protein] => 3-Oxooctanoyl-[acp]. Hexanoyl-[acp] + Malonyl-[acyl-carrier protein] <=> 3-Oxooctanoyl-[acp] + CO2 + Acyl-carrier protein (R04957, EC 2.3.1.179). Catalysed by 3-oxoacyl-[acyl-carrier-protein] synthase II: FJR03_08630.
10) 3-Oxooctanoyl-[acp] <=> (3R)-3-Hydroxyoctanoyl-[acyl-carrier protein]. (3R)-3-Hydroxyoctanoyl-[acyl-carrier protein] + NADP+ <=> 3-Oxooctanoyl-[acp] + NADPH + H+ (R04536, EC 1.1.1.100). Catalysed by 3-oxoacyl-[acyl-carrier protein] reductase: FJR03_06435, fabG.
11) (3R)-3-Hydroxyoctanoyl-[acyl-carrier protein] <=> trans-Oct-2-enoyl-[acp]. (3R)-3-Hydroxyoctanoyl-[acyl-carrier protein] <=> trans-Oct-2-enoyl-[acp] + H2O (R04537, EC 4.2.1.59). Catalysed by 3-hydroxyacyl-[acyl-carrier-protein] dehydratase: fabZ.
12) trans-Oct-2-enoyl-[acp] <=> Octanoyl-[acp]. Octanoyl-[acp] + NAD+ <=> trans-Oct-2-enoyl-[acp] + NADH + H+ (R04958, EC 1.3.1.9). Catalysed by enoyl-[acyl-carrier protein] reductase I: fabI. Alternatively: Octanoyl-[acp] + NADP+ <=> trans-Oct-2-enoyl-[acp] + NADPH + H+ (R04959, EC 1.3.1.10). Catalysed by enoyl-[acyl-carrier protein] reductase I: fabI.
13) Octanoyl-[acp] + Malonyl-[acyl-carrier protein] => 3-Oxodecanoyl-[acp]. Octanoyl-[acp] + Malonyl-[acyl-carrier protein] <=> 3-Oxodecanoyl-[acp] + CO2 + Acyl-carrier protein (R04960, EC 2.3.1.179). Catalysed by 3-oxoacyl-[acyl-carrier-protein] synthase II: FJR03_08630.
14) 3-Oxodecanoyl-[acp] <=> (3R)-3-Hydroxydecanoyl-[acyl-carrier protein]. (3R)-3-Hydroxydecanoyl-[acyl-carrier protein] + NADP+ <=> 3-Oxodecanoyl-[acp] + NADPH (R04534, EC 1.1.1.100). Catalysed by 3-oxoacyl-[acyl-carrier protein] reductase: FJR03_06435, fabG.
15) (3R)-3-Hydroxydecanoyl-[acyl-carrier protein] <=> trans-Dec-2-enoyl-[acp]. (3R)-3-Hydroxydecanoyl-[acyl-carrier protein] <=> trans-Dec-2-enoyl-[acp] + H2O (R04535, EC 4.2.1.59). Catalysed by 3-hydroxyacyl-[acyl-carrier-protein] dehydratase: fabZ.
16) trans-Dec-2-enoyl-[acp] <=> Decanoyl-[acp]. Decanoyl-[acp] + NAD+ <=> trans-Dec-2-enoyl-[acp] + NADH + H+ (R04961, EC 1.3.1.9). Catalysed by enoyl-[acyl-carrier protein] reductase I: fabI. Alternatively: Decanoyl-[acp] + NADP+ <=> trans-Dec-2-enoyl-[acp] + NADPH + H+ (R04962, EC 1.3.1.10). Catalysed by enoyl-[acyl-carrier protein] reductase I: fabI.
17) Decanoyl-[acp] + Malonyl-[acyl-carrier protein] => 3-Oxododecanoyl-[acp]. Decanoyl-[acp] + Malonyl-[acyl-carrier protein] <=> 3-Oxododecanoyl-[acp] + CO2 + Acyl-carrier protein (R04963, EC 2.3.1.179). Catalysed by 3-oxoacyl-[acyl-carrier-protein] synthase II: FJR03_08630.
18) 3-Oxododecanoyl-[acp] <=> (3R)-3-Hydroxydodecanoyl-[acyl-carrier protein]. (3R)-3-Hydroxydodecanoyl-[acyl-carrier protein] + NADP+ <=> 3-Oxododecanoyl-[acp] + NADPH + H+ (R04964, EC 1.1.1.100). Catalysed by 3-oxoacyl-[acyl-carrier protein] reductase: FJR03_06435, fabG.
19) (3R)-3-Hydroxydodecanoyl-[acyl-carrier protein] <=> trans-Dodec-2-enoyl-[acp]. (3R)-3-Hydroxydodecanoyl-[acyl-carrier protein] <=> trans-Dodec-2-enoyl-[acp] + H2O (R04965, EC 4.2.1.59). Catalysed by 3-hydroxyacyl-[acyl-carrier-protein] dehydratase: fabZ.
20) trans-Dodec-2-enoyl-[acp] <=> Dodecanoyl-[acyl-carrier protein]. Dodecanoyl-[acyl-carrier protein] + NAD+ <=> trans-Dodec-2-enoyl-[acp] + NADH + H+ (R04724, EC 1.3.1.9). Catalysed by enoyl-[acyl-carrier protein] reductase I: fabI. Alternatively: Dodecanoyl-[acyl-carrier protein] + NADP+ <=> trans-Dodec-2-enoyl-[acp] + NADPH + H+ (R04725, EC 1.3.1.10). Catalysed by enoyl-[acyl-carrier protein] reductase I: fabI.
21) Dodecanoyl-[acyl-carrier protein] + Malonyl-[acyl-carrier protein] => 3-Oxotetradecanoyl-[acp]. Dodecanoyl-[acyl-carrier protein] + Malonyl-[acyl-carrier protein] <=> 3-Oxotetradecanoyl-[acp] + CO2 + Acyl-carrier protein (R04726, EC 2.3.1.179). Catalysed by 3-oxoacyl-[acyl-carrier-protein] synthase II: FJR03_08630.
22) 3-Oxotetradecanoyl-[acp] <=> (3R)-3-Hydroxytetradecanoyl-[acyl-carrier protein]. (3R)-3-Hydroxytetradecanoyl-[acyl-carrier protein] + NADP+ <=> 3-Oxotetradecanoyl-[acp] + NADPH + H+ (R04566, EC 1.1.1.100). Catalysed by 3-oxoacyl-[acyl-carrier protein] reductase: FJR03_06435, fabG.
23) (3R)-3-Hydroxytetradecanoyl-[acyl-carrier protein] <=> trans-Tetradec-2-enoyl-[acp]. (3R)-3-Hydroxytetradecanoyl-[acyl-carrier protein] <=> trans-Tetradec-2-enoyl-[acp] + H2O (R04568, EC 4.2.1.59). Catalysed by 3-hydroxyacyl-[acyl-carrier-protein] dehydratase: fabZ.
24) trans-Tetradec-2-enoyl-[acp] <=> Tetradecanoyl-[acp]. Tetradecanoyl-[acp] + NAD+ <=> trans-Tetradec-2-enoyl-[acp] + NADH + H+ (R04966, EC 1.3.1.9). Catalysed by enoyl-[acyl-carrier protein] reductase I: fabI. Alternatively: Tetradecanoyl-[acp] + NADP+ <=> trans-Tetradec-2-enoyl-[acp] + NADPH + H+ (R04967, EC 1.3.1.10). Catalysed by enoyl-[acyl-carrier protein] reductase I: fabI.
25) Tetradecanoyl-[acp] + Malonyl-[acyl-carrier protein] => 3-Oxohexadecanoyl-[acp]. Tetradecanoyl-[acp] + Malonyl-[acyl-carrier protein] <=> 3-Oxohexadecanoyl-[acp] + CO2 + Acyl-carrier protein (R04968, EC 2.3.1.179). Catalysed by 3-oxoacyl-[acyl-carrier-protein] synthase II: FJR03_08630.
26) 3-Oxohexadecanoyl-[acp] <=> (3R)-3-Hydroxypalmitoyl-[acyl-carrier protein]. (3R)-3-Hydroxypalmitoyl-[acyl-carrier protein] + NADP+ <=> 3-Oxohexadecanoyl-[acp] + NADPH + H+ (R04543, EC 1.1.1.100). Catalysed by 3-oxoacyl-[acyl-carrier protein] reductase: FJR03_06435, fabG.
27) (3R)-3-Hydroxypalmitoyl-[acyl-carrier protein] <=> trans-Hexadec-2-enoyl-[acp]. (3R)-3-Hydroxypalmitoyl-[acyl-carrier protein] <=> trans-Hexadec-2-enoyl-[acp] + H2O (R04544, EC 4.2.1.59). Catalysed by 3-hydroxyacyl-[acyl-carrier-protein] dehydratase: fabZ.
28) trans-Hexadec-2-enoyl-[acp] <=> Hexadecanoyl-[acp]. Hexadecanoyl-[acp] + NAD+ <=> trans-Hexadec-2-enoyl-[acp] + NADH + H+ (R04969, EC 1.3.1.9). Catalysed by enoyl-[acyl-carrier protein] reductase I: fabI. Alternatively: Hexadecanoyl-[acp] + NADP+ <=> trans-Hexadec-2-enoyl-[acp] + NADPH + H+ (R04970, EC 1.3.1.10). Catalysed by enoyl-[acyl-carrier protein] reductase I: fabI.

Fatty acid biosynthesis, initiation (module M00082, partly present)
1) Acetyl-CoA <=> Malonyl-CoA. ATP + Acetyl-CoA + HCO3- <=> ADP + Orthophosphate + Malonyl-CoA (R00742, EC 6.4.1.2). Catalysed by acetyl-CoA carboxylase carboxyl transferase subunit alpha: accA (FJR03_08625); acetyl-CoA carboxylase carboxyl transferase subunit beta: FJR03_06575.
2) Malonyl-CoA => Malonyl-[acyl-carrier protein]. Malonyl-CoA + Acyl-carrier protein <=> CoA + Malonyl-[acyl-carrier protein] (R01626, EC 2.3.1.39). Catalysed by [acyl-carrier-protein] S-malonyltransferase: fabD (FJR03_04295).
3) From the substrate of step 1: Acetyl-CoA => Acetyl-[acyl-carrier protein]. Reaction R01624.
4) Acetyl-[acyl-carrier protein] + Malonyl-[acyl-carrier protein] => Acetoacetyl-[acp]. Reaction R04355 (FJR03_08630), as in step 1 of module M00083.
* Alternative to steps 3-4: Acetyl-CoA + Malonyl-[acyl-carrier protein] => Acetoacetyl-[acp]. Acetyl-CoA + Malonyl-[acyl-carrier protein] <=> Acetoacetyl-[acp] + CoA + CO2 (R10707, EC 2.3.1.180). Catalysed by 3-oxoacyl-[acyl-carrier-protein] synthase III: FJR03_01965.

Further reactions
* Hexadecanoic acid => Palmitoyl-CoA. ATP + Hexadecanoic acid + CoA <=> AMP + Palmitoyl-CoA + Diphosphate (R01280, EC 6.2.1.3). Catalysed by long-chain-fatty-acid---CoA ligase: FJR03_06475.
* Acyl-[acyl-carrier protein] + Malonyl-[acyl-carrier protein] => 3-Oxoacyl-[acyl-carrier protein]. Acyl-[acyl-carrier protein] + Malonyl-[acyl-carrier protein] <=> 3-Oxoacyl-[acyl-carrier protein] + CO2 + Acyl-carrier protein (R02768, EC 2.3.1.179). Catalysed by 3-oxoacyl-[acyl-carrier-protein] synthase II: FJR03_08630.
* 3-Oxoacyl-[acyl-carrier protein] <=> (3R)-3-Hydroxyacyl-[acyl-carrier protein]. (3R)-3-Hydroxyacyl-[acyl-carrier protein] + NADP+ <=> 3-Oxoacyl-[acyl-carrier protein] + NADPH + H+ (R02767, EC 1.1.1.100). Catalysed by 3-oxoacyl-[acyl-carrier protein] reductase: FJR03_06435, fabG.
* (3R)-3-Hydroxyacyl-[acyl-carrier protein] <=> trans-2,3-Dehydroacyl-[acyl-carrier protein]. (3R)-3-Hydroxyacyl-[acyl-carrier protein] <=> trans-2,3-Dehydroacyl-[acyl-carrier protein] + H2O (R10208, EC 4.2.1.59). Catalysed by 3-hydroxyacyl-[acyl-carrier-protein] dehydratase: fabZ.
* trans-2,3-Dehydroacyl-[acyl-carrier protein] <=> Acyl-[acyl-carrier protein]. Acyl-[acyl-carrier protein] + NAD+ <=> trans-2,3-Dehydroacyl-[acyl-carrier protein] + NADH + H+ (R01403, EC 1.3.1.9). Catalysed by enoyl-[acyl-carrier protein] reductase I: fabI.
* trans-2,3-Dehydroacyl-[acyl-carrier protein] <=> Acyl-[acyl-carrier protein]. Acyl-[acyl-carrier protein] + NADP+ <=> trans-2,3-Dehydroacyl-[acyl-carrier protein] + NADPH + H+ (R01404, EC 1.3.1.10). Catalysed by enoyl-[acyl-carrier protein] reductase I: fabI.
* Hexadecanoyl-[acp] + Malonyl-[acyl-carrier protein] => 3-Oxostearoyl-[acp]. Hexadecanoyl-[acp] + Malonyl-[acyl-carrier protein] <=> 3-Oxostearoyl-[acp] + Acyl-carrier protein + CO2 (R07762, EC 2.3.1.179). Catalysed by 3-oxoacyl-[acyl-carrier-protein] synthase II: FJR03_08630.
* 3-Oxostearoyl-[acp] <=> (3R)-3-Hydroxyoctadecanoyl-[acyl-carrier protein]. 3-Oxostearoyl-[acp] + NADPH + H+ <=> (3R)-3-Hydroxyoctadecanoyl-[acyl-carrier protein] + NADP+ (R07763, EC 1.1.1.100). Catalysed by 3-oxoacyl-[acyl-carrier protein] reductase: FJR03_06435, fabG.
* (3R)-3-Hydroxyoctadecanoyl-[acyl-carrier protein] <=> (2E)-Octadecenoyl-[acp]. (3R)-3-Hydroxyoctadecanoyl-[acyl-carrier protein] <=> (2E)-Octadecenoyl-[acp] + H2O (R07764, EC 2.3.1.-, 4.2.1.-). Catalysed by 3-hydroxyacyl-[acyl-carrier-protein] dehydratase: fabZ.
* (2E)-Octadecenoyl-[acp] <=> Octadecanoyl-[acyl-carrier protein]. (2E)-Octadecenoyl-[acp] + NADH + H+ <=> Octadecanoyl-[acyl-carrier protein] + NAD+ (R07765, EC 1.3.1.9). Catalysed by enoyl-[acyl-carrier protein] reductase I: fabI.
* Long-chain fatty acid => Long-chain acyl-CoA. ATP + Long-chain fatty acid + CoA <=> AMP + Diphosphate + Long-chain acyl-CoA (R00390, EC 6.2.1.3). Catalysed by long-chain-fatty-acid---CoA ligase: FJR03_06475.

Modules complete in this genome
* beta-Oxidation, acyl-CoA synthesis (M00086)
* Fatty acid biosynthesis, elongation (M00083)
